UMP biosynthesis via de novo pathway in Bifidobacterium pseudolongum PV8-2

Class: Pyrimidine metabolism. Proteins placed by automatic annotation (unreviewed entries).

Sub-pathway: (S)-dihydroorotate from bicarbonate
Step 1 of 3: carbamoyl-phosphate synthase (glutamine-hydrolyzing) (EC 6.3.5.5); glutaminase (EC 3.5.1.2). Genes: carA (AH67_03460, A0A0A7I7S9)
  hydrogencarbonate + L-glutamine + 2 ATP + H2O = carbamoyl phosphate + L-glutamate + 2 ADP + phosphate + 2 H(+) [RHEA:18633]
  L-glutamine + H2O = L-glutamate + NH4(+) [RHEA:15889]
Step 1 of 3: carbamoyl-phosphate synthase (glutamine-hydrolyzing) (EC 6.3.5.5); carbamoyl-phosphate synthase (ammonia) (EC 6.3.4.16). Genes: carB (AH67_03465, A0A0A7I745)
  hydrogencarbonate + L-glutamine + 2 ATP + H2O = carbamoyl phosphate + L-glutamate + 2 ADP + phosphate + 2 H(+) [RHEA:18633]
  hydrogencarbonate + NH4(+) + 2 ATP = carbamoyl phosphate + 2 ADP + phosphate + 2 H(+) [RHEA:18029]
Step 2 of 3: aspartate carbamoyltransferase (EC 2.1.3.2). Genes: pyrB (AH67_04760, A0A0A7I7V6)
  carbamoyl phosphate + L-aspartate = N-carbamoyl-L-aspartate + phosphate + H(+) [RHEA:20013]

Sub-pathway: UMP from orotate
Step 1 of 2: orotate phosphoribosyltransferase (EC 2.4.2.10). Genes: pyrE (AH67_04730, A0A0A7I7S0)
  orotidine 5'-phosphate + diphosphate = orotate + 5-phospho-alpha-D-ribose 1-diphosphate [RHEA:10380]
Step 2 of 2: orotidine-5'-phosphate decarboxylase (EC 4.1.1.23). Genes: AH67_03470 (A0A0A7I784), pyrF (AH67_04745, A0A0A7IAS1)
  orotidine 5'-phosphate + H(+) = UMP + CO2 [RHEA:11596]

Not placed at a step:
Member. Genes: pyrD (AH67_04735, A0A0A7I7U9)
  (S)-dihydroorotate + A = orotate + AH2 [RHEA:18073]
